XMP biosynthesis via de novo pathway in Enterocloster bolteae 90A9

Class: Purine metabolism. Proteins placed by automatic annotation (unreviewed entries).

Sub-pathway: XMP from IMP
Step 1 of 1: IMP dehydrogenase (EC 1.1.1.205). Genes: guaB (HMPREF1085_05731, R0A4X0)
  IMP + NAD(+) + H2O = XMP + NADH + H(+) [RHEA:11708]
